Chondroitin sulfate biosynthesis in Taeniopygia guttata

Class: Glycan metabolism. Proteins placed by automatic annotation (unreviewed entries).

Member: protein xylosyltransferase (EC 2.4.2.26). Genes: XYLT1 (H0Z644), XYLT2 (H0ZF20)
  L-seryl-[protein] + UDP-alpha-D-xylose = 3-O-(beta-D-xylosyl)-L-seryl-[protein] + UDP + H(+) [RHEA:50192]
